FoF1-type ATP synthase in Vallitalea guaymasensis Ra1766G1

Genome GCF_018141425.1 (Clostridia); 8 of 12 orthologous groups present.

- AtpA, FoF1-type ATP synthase, alpha subunit (COG0056; EC 7.1.2.2): HYG85_RS11720 (WP_113673128.1, 507 aa)
- AtpD, FoF1-type ATP synthase, beta subunit (COG0055; EC 7.1.2.2): HYG85_RS11730 (WP_113673130.1, 460 aa)
- AtpG, FoF1-type ATP synthase, gamma subunit (COG0224; EC 7.1.2.2): HYG85_RS11725 (WP_212693568.1, 284 aa)
- AtpH, FoF1-type ATP synthase, delta subunit (COG0712; EC 7.1.2.2): HYG85_RS11715 (WP_113673127.1, 181 aa)
- AtpC, FoF1-type ATP synthase, epsilon subunit (COG0355; EC 7.1.2.2): HYG85_RS11735 (WP_113673131.1, 139 aa)
- AtpB, FoF1-type ATP synthase, membrane subunit a (COG0356; EC 7.1.2.2): HYG85_RS11695 (WP_113673123.1, 238 aa)
- AtpF, FoF1-type ATP synthase, membrane subunit b or b' (COG0711; EC 7.1.2.2): HYG85_RS11710 (WP_212693567.1, 175 aa)
- AtpE, FoF1-type ATP synthase, membrane subunit c/Archaeal/vacuolar-type H+-ATPase, subunit K (COG0636; EC 7.1.2.2): HYG85_RS11705 (WP_113673125.1, 93 aa), HYG85_RS15685 (WP_212690439.1, 141 aa), HYG85_RS24385 (WP_244971337.1, 91 aa)
Not found in this genome: AtpI (COG3312), AtpZ (COG5336), Atp1 (COG5756), AtpR (COG5757)
